Polypeptide chain elongation in Pseudomonas indica

Class: Protein biosynthesis. Proteins placed by automatic annotation (unreviewed entries).

Other members. Genes: efp (SAMN05216186_103347, A0A1G8Y0I5)
